Organism: Nonomuraea aridisoli. Proteins placed by automatic annotation (unreviewed entries).

Sub-pathway: XMP from IMP
Step 1 of 1: IMP dehydrogenase (EC 1.1.1.205). Genes: guaB (C1J01_42740, A0A2W2E1W1)
  IMP + NAD(+) + H2O = XMP + NADH + H(+) [RHEA:11708]

Pathway: XMP biosynthesis via de novo pathway (purine metabolism) in Nonomuraea aridisoli.
